Organism: Trifolium pratense
Source: MapMan bin assignment (PLAZA 5.0)

Genes assigned to this bin (4):
TPR.G3357, TPR.G35673, TPR.G6580, TPR.G8993

MapMan bin: Protein biosynthesis > translation termination > ribosome recycling factor (RLI/ABCE)
Identifier: 17.6.1
Parent bin: Protein biosynthesis > translation termination
